Organism: Oryza longistaminata

Inferred computationally, by protein orthology, from the curated rice pathway; names of forms and residue numbers follow that pathway's proteins.

Steps:

Step 1. Lipoxygenase
Equation: LINA + O2 -> 13-HPOD
Compartment: cytosol
Where:
  LINA = linoleic acid
  13-HPOD = 13(S)-HPODE

Name of the pathway: Divinyl ether biosynthesis II (13-LOX)
Plant Reactome R-OLO-1119566; GO: ether biosynthetic process (GO:1901503)

Parent pathway: Secondary metabolism